A KEGG organism pathway
Organism: Capra hircus (goat) (Eukaryotes > Animals > Mammals > Artiodactyla)
Derived from the reference map by orthology, which does not show that the pathway is active here.

Genes
- ABCA1 (102179197): ATP-binding cassette sub-family A member 1 isoform X1 [K05641]
- ABCA2 (102183428): LOW QUALITY PROTEIN: ATP-binding cassette sub-family A member 2 [K05642]
- 102180560: ATP-binding cassette sub-family A member 3-like [K05643]
- 102180820: ATP-binding cassette sub-family A member 3-like [K05643]
- 102183842: ATP-binding cassette sub-family A member 17 isoform X1 [K05643]
- ABCA3 (102173435): ATP-binding cassette sub-family A member 3 [K05643]
- ABCA4 (102185888): retinal-specific ATP-binding cassette transporter [K05644]
- ABCA7 (102175208): ATP-binding cassette sub-family A member 7 isoform X1 [K05645]
- ABCA12 (102174076): ATP-binding cassette sub-family A member 12 isoform X1 [K05646]
- ABCA13 (102182661): ATP-binding cassette sub-family A member 13 [K05647]
- ABCA5 (102177279): ATP-binding cassette sub-family A member 5 isoform X1 [K05648]
- ABCA6 (102177837): ATP-binding cassette sub-family A member 6 isoform X1 [K05649]
- 102178109: ATP-binding cassette sub-family A member 9 isoform X1 [K05651]
- ABCA10 (102177563): ATP-binding cassette sub-family A member 10 isoform X1 [K05652]
- TAP1 (102181173): antigen peptide transporter 1 [K05653; EC 7.4.2.14]
- TAP2 (102180638): antigen peptide transporter 2 [K05654; EC 7.4.2.14]
- ABCB8 (102185895): ATP-binding cassette sub-family B member 8, mitochondrial [K05655]
- ABCB9 (102187702): ATP-binding cassette sub-family B member 9 [K05656]
- ABCB10 (102183293): ATP-binding cassette sub-family B member 10, mitochondrial [K05657]
- 106502019: multidrug resistance protein 1 [K05658; EC 7.6.2.2]
- ABCB1 (102185649): multidrug resistance protein 1 isoform X1 [K05658; EC 7.6.2.2]
- 102174202: multidrug resistance protein 1 [K05658; EC 7.6.2.2]
- ABCB4 (102171298): phosphatidylcholine translocator ABCB4 isoform X1 [K05659; EC 7.6.2.2]
- ABCB5 (102191582): ATP-binding cassette sub-family B member 5 [K05660]
- ABCB6 (100861157): ATP-binding cassette sub-family B member 6, mitochondrial [K05661]
- ABCB7 (102188929): LOW QUALITY PROTEIN: ATP-binding cassette sub-family B member 7, mitochondrial [K05662]
- ABCB11 (102174250): bile salt export pump isoform X1 [K05664]
- ABCC1 (102177770): multidrug resistance-associated protein 1 isoform X1 [K05665; EC 7.6.2.3]
- ABCC2 (102179626): canalicular multispecific organic anion transporter 1 [K05666]
- ABCC3 (102181156): canalicular multispecific organic anion transporter 2 isoform X1 [K05667]
- 108637248: LOW QUALITY PROTEIN: multidrug resistance-associated protein 4-like [K05673]
- 102187779: LOW QUALITY PROTEIN: multidrug resistance-associated protein 4-like [K05673]
- 108637249: LOW QUALITY PROTEIN: multidrug resistance-associated protein 4-like [K05673]
- 108637252: multidrug resistance-associated protein 4-like [K05673]
- 108637253: LOW QUALITY PROTEIN: multidrug resistance-associated protein 4-like [K05673]
- 108637254: LOW QUALITY PROTEIN: multidrug resistance-associated protein 4-like [K05673]
- 102173859: LOW QUALITY PROTEIN: multidrug resistance-associated protein 4-like [K05673]
- 102181111: LOW QUALITY PROTEIN: multidrug resistance-associated protein 4-like [K05673]
- 102180841: multidrug resistance-associated protein 4-like [K05673]
- 108637259: multidrug resistance-associated protein 4-like [K05673]
- 102180583: multidrug resistance-associated protein 4-like isoform X1 [K05673]
- 102177789: multidrug resistance-associated protein 4-like [K05673]
- 108637289: multidrug resistance-associated protein 4-like [K05673]
- 102185549: LOW QUALITY PROTEIN: multidrug resistance-associated protein 4 [K05673]
- 102179751: multidrug resistance-associated protein 4-like isoform X1 [K05673]
- ABCC4 (102170612): LOW QUALITY PROTEIN: multidrug resistance-associated protein 4 [K05673]
- ABCC5 (102186159): multidrug resistance-associated protein 5 isoform X1 [K05668]
- ABCC6 (102178034): multidrug resistance-associated protein 6 isoform X1 [K05669]
- ABCC10 (102174986): multidrug resistance-associated protein 7 isoform X1 [K05674]
- ABCC11 (102175509): ATP-binding cassette sub-family C member 11 [K05671]
- ABCC12 (102183626): LOW QUALITY PROTEIN: multidrug resistance-associated protein 9 [K05672]
- 102181811: multidrug resistance-associated protein 1 isoform X1 [K05670]
- CFTR (102179446): cystic fibrosis transmembrane conductance regulator [K05031; EC 5.6.1.6]
- ABCC8 (102185675): ATP-binding cassette sub-family C member 8 isoform X1 [K05032]
- ABCC9 (102187656): ATP-binding cassette sub-family C member 9 isoform X2 [K05033]
- ABCD1 (102181759): ATP-binding cassette sub-family D member 1 isoform X1 [K05675; EC 7.6.2.4]
- ABCD2 (102188922): ATP-binding cassette sub-family D member 2 [K05676; EC 7.6.2.4]
- ABCD3 (102178414): ATP-binding cassette sub-family D member 3 [K05677; EC 7.6.2.4]
- ABCD4 (102189489): ATP-binding cassette sub-family D member 4 isoform X1 [K05678; EC 7.6.2.8]
- ABCG1 (102181242): ATP-binding cassette sub-family G member 1 isoform X1 [K05679]
- ABCG4 (102175224): ATP-binding cassette sub-family G member 4 isoform X1 [K05680]
- ABCG2 (100860857): broad substrate specificity ATP-binding cassette transporter ABCG2 [K05681]
- ABCG5 (102189134): ATP-binding cassette sub-family G member 5 [K05683]
- ABCG8 (102189408): ATP-binding cassette sub-family G member 8 isoform X1 [K05684]

Compounds on the reference map, across all species
Orthophosphate; L-Glutamate; D-Glucose; Heme; Manganese; Glycine; Zinc cation; L-Alanine; L-Lysine; L-Aspartate; Glutathione; Sulfate; L-Arginine; L-Glutamine; L-Serine; Copper; L-Ornithine; L-Phenylalanine; Urea; Nitrite; Sucrose; sn-Glycerol 3-phosphate; D-Fructose; Oligopeptide; Dipeptide; Choline; Glycerol; Biotin; D-Ribose; L-Leucine; Putrescine; L-Histidine; myo-Inositol; N-Acetyl-D-glucosamine; L-Proline; L-Amino acid; D-Mannose; Cobalt ion; D-Xylose; L-Valine; Cellobiose; L-Threonine; Maltose; Adenosine; Lactose; Nitrate; Taurine; Riboflavin; L-Arabinose; HCO3-; Nickel; Inosine; Uridine; Spermidine; Thiosulfate; Deoxyguanosine; D-Galacturonate; Lipopolysaccharide; Thiamine; Xylitol; Guanosine; Mannitol; L-Isoleucine; 5-Aminolevulinate; Pectate; Cytidine; Carnitine; L-Cystine; Raffinose; Erythritol; Deoxyuridine; Deoxyadenosine; Betaine; D-Sorbitol; D-Methionine; Phospholipid; Deoxycytidine; Choline sulfate; Cyclomaltodextrin; alpha,alpha-Trehalose; Orthophosphoric monoester; Hydroxyproline; Inositol 1-phosphate; 4-Trimethylammoniobutanoate; 4-Amino-5-hydroxymethyl-2-methylpyrimidine; Sodium cation; Cyanate; D-Allose; Phthalate; Xylobiose; Bacitracin; Chitobiose; Nopaline; D-Rhamnose; Xanthosine; Lipoprotein; Maltotriose; Maltodextrin; Oleandomycin; Isomaltotriose; Digalacturonate; 2-Aminoethylphosphonate; Galactose oligosaccharide; Methyl beta-D-galactoside; (E)-4-(Trimethylammonio)but-2-enoate; Octopine; Ciprofloxacin; Melibiose; Deoxyinosine; Vitamin B12; Fe(III)hydroxamate; Fe(III)dicitrate; Fe-enterobactin; Molybdate; Norfloxacin; Capsular polysaccharide; Lipo-oligosaccharide; Teichoic acid; Hemine; Sparfloxacin; Moxifloxacin; Polymyxin B; Colistin sulfate; Fe2+; Fe3+; Alkanesulfonate; Coelichelin; AI-2; Mannopine; Nickel(2+); N-Formyl-4-amino-5-aminomethyl-2-methylpyrimidine; alpha-1,5-L-Arabinobiose; alpha-1,5-L-Arabinotriose; alpha-1,5-L-Arabinotetraose; Aldotetraouronic acid; Tungstate; D-Galactofuranose; S-Methyl-L-cysteine; Maltotetraose

The pathway described above: ABC transporters - Capra hircus (goat)
KEGG pathway chx02010
Class: Environmental Information Processing > Membrane transport

The ATP-binding cassette (ABC) transporters form one of the largest known protein families, and are widespread in bacteria, archaea, and eukaryotes. They couple ATP hydrolysis to active transport of a wide variety of substrates such as ions, sugars, lipids, sterols, peptides, proteins, and drugs. The structure of a prokaryotic ABC transporter usually consists of three components; typically two integral membrane proteins each having six transmembrane segments, two peripheral proteins that bind and hydrolyze ATP, and a periplasmic (or lipoprotein) substrate-binding protein. Many of the genes for the three components form operons as in fact observed in many bacterial and archaeal genomes. On the other hand, in a typical eukaryotic ABC transporter, the membrane spanning protein and the ATP-binding protein are fused, forming a multi-domain protein with the membrane-spanning domain (MSD) and the nucleotide-binding domain (NBD).

References
- Tomii K and Kanehisa M. A comparative analysis of ABC transporters in complete microbial genomes. Genome Res 8:1048-59 (1998) PMID:9799792
- Sperandeo P et al. Functional analysis of the protein machinery required for transport of lipopolysaccharide to the outer membrane of Escherichia coli. J Bacteriol 190:4460-9 (2008) doi:10.1128/JB.00270-08
- Ruiz N et al. Identification of two inner-membrane proteins required for the transport of lipopolysaccharide to the outer membrane of Escherichia coli. Proc Natl Acad Sci U S A 105:5537-42 (2008) doi:10.1073/pnas.0801196105
- Omata T et al. Identification of an ATP-binding cassette transporter involved in bicarbonate uptake in the cyanobacterium Synechococcus sp. strain PCC 7942. Proc Natl Acad Sci U S A 96:13571-6 (1999) doi:10.1073/pnas.96.23.13571
- Quintero MJ et al. Identification of genes encoding amino acid permeases by inactivation of selected ORFs from the Synechocystis genomic sequence. Genome Res 11:2034-40 (2001) doi:10.1101/gr.196301
- Picossi S et al. ABC-type neutral amino acid permease N-I is required for optimal diazotrophic growth and is repressed in the heterocysts of Anabaena sp. strain PCC 7120. Mol Microbiol 57:1582-92 (2005) doi:10.1111/j.1365-2958.2005.04791.x
- Valladares A et al. An ABC-type, high-affinity urea permease identified in cyanobacteria. Mol Microbiol 43:703-15 (2002) doi:10.1046/j.1365-2958.2002.02778.x
- Richard-Fogal CL et al. Topology and function of CcmD in cytochrome c maturation. J Bacteriol 190:3489-93 (2008) doi:10.1128/JB.00146-08
- Suzuki H et al. The yliA, -B, -C, and -D genes of Escherichia coli K-12 encode a novel glutathione importer with an ATP-binding cassette. J Bacteriol 187:5861-7 (2005) doi:10.1128/JB.187.17.5861-5867.2005
- Novikova M et al. The Escherichia coli Yej transporter is required for the uptake of translation inhibitor microcin C. J Bacteriol 189:8361-5 (2007) doi:10.1128/JB.01028-07
- Tikhonova EB et al. Reconstitution of the Escherichia coli macrolide transporter: the periplasmic membrane fusion protein MacA stimulates the ATPase activity of MacB. Mol Microbiol 63:895-910 (2007) doi:10.1111/j.1365-2958.2006.05549.x
- Yamanaka H et al. MacAB is involved in the secretion of Escherichia coli heat-stable enterotoxin II. J Bacteriol 190:7693-8 (2008) doi:10.1128/JB.00853-08
